Organism: Brassica rapa
Source: MapMan bin assignment (PLAZA 5.0)

Subgroup 1 (6):
BraA02t05171Z, BraA02t08945Z, BraA03t09940Z, BraA04t17555Z, BraA09t36268Z, BraA10t44540Z

Subgroup 2 (4):
BraA02t06176Z, BraA01t00586Z, BraA09t40972Z, BraA10t43169Z

Arabinosyltransferase (2):
BraA05t19953Z, BraA04t18202Z

Arabinosyltransferase (2):
BraA08t34917Z, BraA06t24664Z

Subgroup 5 (7):
BraA01t01187Z, BraA06t25056Z, BraA06t25885Z, BraA07t29107Z, BraA07t30561Z, BraA07t31589Z, BraA09t39547Z

MapMan bin: Protein modification > glycosylation > O-linked glycosylation > hydroxyproline O-linked glycosylation
Identifier: 18.1.2.1
Parent bin: Protein modification > glycosylation > O-linked glycosylation
Child terms with annotated genes: Protein modification > glycosylation > O-linked glycosylation > hydroxyproline O-linked glycosylation > hydroxyproline-O-arabinosyltransferase (HPAT) (6); Protein modification > glycosylation > O-linked glycosylation > hydroxyproline O-linked glycosylation > hydroxyproline-O-galactosyltransferase (HPGT) (4); Protein modification > glycosylation > O-linked glycosylation > hydroxyproline O-linked glycosylation > arabinosyltransferase (XEG113) (2); Protein modification > glycosylation > O-linked glycosylation > hydroxyproline O-linked glycosylation > arabinosyltransferase (RRA) (2); Protein modification > glycosylation > O-linked glycosylation > hydroxyproline O-linked glycosylation > hydroxyproline-O-galactosyltransferase (GALT) (7)
